Phosphatidylglycerol biosynthesis in Caenorhabditis elegans

Class: Phospholipid metabolism. Proteins placed by automatic annotation (unreviewed entries).

Sub-pathway: phosphatidylglycerol from CDP-diacylglycerol
Step 1 of 2: CDP-diacylglycerol--glycerol-3-phosphate 1-phosphatidyltransferase (EC 2.7.8.5). Genes: pgs-1 (CELE_Y48G1C.4, Q9BL79)
  a CDP-1,2-diacyl-sn-glycerol + sn-glycerol 3-phosphate = a 1,2-diacyl-sn-glycero-3-phospho-(1'-sn-glycero-3'-phosphate) + CMP + H(+) [RHEA:12593]
